Organism: Nitratireductor pacificus pht-3B. Proteins placed by automatic annotation (unreviewed entries).

Member: cytochrome-c oxidase (EC 7.1.1.9). Genes: NA2_06023 (K2MGP4), NA2_16882 (K2MK45)
  4 Fe(II)-[cytochrome c] + O2 + 8 H(+)(in) = 4 Fe(III)-[cytochrome c] + 2 H2O + 4 H(+)(out) [RHEA:11436]
Other members. Genes: NA2_16897 (K2M987)

Pathway: oxidative phosphorylation (energy metabolism) in Nitratireductor pacificus pht-3B.
